One subsystem of AGORA2 Intestinimonas butyriciproducens AF211, a genome-scale metabolic model of Intestinimonas butyriciproducens AF211, version 2.01: 27 reactions and 16 genes.
Reactions are grouped by the subsystem they have in other AGORA2 strains.

- ATP + Cobinamide + H+ <-> Adenosyl cobinamide + triphosphate(5-) in the cytoplasm. Cobinamide adenyltransferase (EC 2.5.1.17), encoded by IB211_RS15250. MetaNetX MNXR81868.
- Adenosyl cobinamide + ATP -> Adenosyl cobinamide phosphate + ADP + H+ in the cytoplasm. Adenosyl cobinamide kinase (EC 2.7.1.156), encoded by IB211_RS07075 or IB211_RS07065. MetaNetX MNXR81559.
- Adenosyl cobinamide phosphate + GTP + H+ -> Adenosine-GDP-cobinamide + Diphosphate in the cytoplasm. Adenosyl cobinamide phosphate guanyltransferase (EC 2.7.1.156), encoded by IB211_RS07075 or IB211_RS07065. MetaNetX MNXR356.
- Adenosine-GDP-cobinamide + N1-(alpha-D-ribosyl)-5,6-dimethylbenzimidazole -> Adenosylcobalamin + GMP + H+ in the cytoplasm. Adenosylcobalamin 5-phosphate synthase (EC 3.1.3.73), encoded by IB211_RS07070. MetaNetX MNXR81563.
- Adenosyl cobinamide + GTP -> Adenosyl cobinamide phosphate + GDP + H+ in the cytoplasm. Adenosyl cobinamide kinase (GTP) (EC 2.7.1.156), encoded by IB211_RS07065 or IB211_RS07075. MetaNetX MNXR85460.
- 2 Cob(I)alamin + H+ + NAD+ <-> 2 Cob(II)alamin + NADH in the cytoplasm. NADH cobIIalamin oxidoreductase (EC 1.16.1.4), encoded by IB211_RS09430. MetaNetX MNXR84736.
- cobalt-precorrin 6 + H+ + NADPH -> cobalt-dihydro-precorrin 6 + NADP+ in the cytoplasm. precorrin-6A reductase (EC 1.3.1.54), encoded by IB211_RS07045. MetaNetX MNXR82030.
- cobalt-precorrin 8 <-> Cobyrinate in the cytoplasm. precorrin-8X methylmutase (EC 5.4.1.2), encoded by IB211_RS07100. MetaNetX MNXR82041.
- 2 S-Adenosyl-L-methionine + Coproporphyrinogen III -> 2 CO2 + 2 5-Deoxyadenosine + 2 L-methionine + Protoporphyrinogen IX in the cytoplasm. Oxygen Independent coproporphyrinogen-III oxidase (EC 1.3.99.22), no gene assigned. MetaNetX MNXR1273.
- ATP + Cob(I)yrinate a,c diamide + H+ -> Adenosyl cobyrinate diamide + triphosphate(5-) in the cytoplasm. cob(I)yrinic acid a,c-diamide adenosyltransferase (EC 2.5.1.17), encoded by IB211_RS15250. MetaNetX MNXR82082.
- Adenosyl cobyrinate diamide + 4 ATP + 4 L-glutamine + 4 H2O -> adenosyl-cobyric acid + 4 ADP + 4 L-glutamate + 4 H+ + 4 phosphate in the cytoplasm. adenosylcobyric acid synthase (glutamine-hydrolysing) (EC 6.3.5.10), encoded by IB211_RS07095. MetaNetX MNXR81554.
- adenosyl-cobyric acid + 1-Aminopropan-2-ol + ATP -> Adenosyl cobinamide + ADP + H+ + phosphate in the cytoplasm. adenosylcobinamide-phosphate synthase (EC 6.3.1.10), encoded by IB211_RS07085. MetaNetX MNXR81553.
- adenosyl-cobyric acid + D-1-Aminopropan-2-ol O-phosphate + ATP -> Adenosyl cobinamide phosphate + ADP + H+ + phosphate in the cytoplasm. adenosylcobinamide-phosphate synthase (EC 6.3.1.10), encoded by IB211_RS07085. MetaNetX MNXR469.
- S-Adenosyl-L-methionine + Precorrin 3B -> S-Adenosyl-L-homocysteine + 3 H+ + Precorrin 4 in the cytoplasm. precorrin-3B C17-methyltransferase (EC 2.1.1.131), encoded by IB211_RS07040. MetaNetX MNXR4114.
- S-Adenosyl-L-methionine + Precorrin 1 <-> S-Adenosyl-L-homocysteine + dihydrosirohydrochlorin in the cytoplasm. S adenosyl L methionine precorrin 1 C methyltransferase, encoded by IB211_RS07150. MetaNetX MNXR6043.
- S-Adenosyl-L-methionine + Uroporphyrinogen III <-> S-Adenosyl-L-homocysteine + H+ + Precorrin 1 in the cytoplasm. S adenosyl L methionine uroporphyrinogen III C methyltransferase, encoded by IB211_RS07150. MetaNetX MNXR5475.
- S-Adenosyl-L-methionine + dihydrosirohydrochlorin -> S-Adenosyl-L-homocysteine + H+ + Precorrin 3 A in the cytoplasm. precorrin-2 C20-methyltransferase (EC 2.1.1.130), encoded by IB211_RS07130. MetaNetX MNXR4115.
- S-Adenosyl-L-methionine + Precorrin 4 -> S-Adenosyl-L-homocysteine + H+ + Precorrin 5 in the cytoplasm. precorrin-4 C11-methyltransferase (EC 2.1.1.133), encoded by IB211_RS07030. MetaNetX MNXR4113.
- H+ + NADPH + Precorrin 6A -> NADP+ + Precorrin 6B in the cytoplasm. precorrin-6A reductase (EC 1.3.1.54), encoded by IB211_RS07045. MetaNetX MNXR83575.
- H+ + Precorrin 8 -> Hydrogenobyrinate in the cytoplasm. precorrin-8X methylmutase (EC 5.4.1.2), encoded by IB211_RS07100. MetaNetX MNXR83577.
- N1-(5-Phospho-alpha-D-ribosyl)-5,6-dimethylbenzimidazole + H2O -> phosphate + N1-(alpha-D-ribosyl)-5,6-dimethylbenzimidazole in the cytoplasm. alpha-ribazole 5-phosphate phosphatase (EC 3.1.3.-), encoded by IB211_RS07080. MetaNetX MNXR4671.
- Co2+ + sirohydrochlorin -> cobalt-precorrin 2 + H+ in the cytoplasm. sirohydrochlorin cobaltochelatase, irreversible (EC 4.99.1.3), encoded by IB211_RS07105. MetaNetX MNXR85382.
- S-Adenosyl-L-methionine + cobalt-precorrin 2 -> S-Adenosyl-L-homocysteine + cobalt-precorrin 3 + H+ in the cytoplasm. precorrin-2 C20-methyltransferase (EC 2.1.1.130), encoded by IB211_RS07130. MetaNetX MNXR82029.
- S-Adenosyl-L-methionine + cobalt-precorrin 3 -> S-Adenosyl-L-homocysteine + cobalt-precorrin 4 in the cytoplasm. precorrin-3B C17-methyltransferase (EC 2.1.1.131), encoded by IB211_RS07040. MetaNetX MNXR68567.
- S-Adenosyl-L-methionine + cobalt-precorrin 4 -> S-Adenosyl-L-homocysteine + cobalt-precorrin 5 + H+ in the cytoplasm. precorrin-4 C11-methyltransferase (EC 2.1.1.133), encoded by IB211_RS07030. MetaNetX MNXR68568.
- Fe2+ + sirohydrochlorin -> 3 H+ + Siroheme in the cytoplasm. sirohydrochlorin ferrochelatase (EC 2.1.1.107, 1.3.1.76, 4.99.1.4), encoded by IB211_RS07105. MetaNetX MNXR69900.
- H+ + L-Threonine O-3-phosphate -> D-1-Aminopropan-2-ol O-phosphate + CO2 in the cytoplasm. threonine-phosphate decarboxylase (EC 4.1.1.81), encoded by IB211_RS07090. MetaNetX MNXR5061.

Subsystem: Vitamin B12 metabolism